# Lipid metabolism > phytosterols > campesterol synthesis > delta7-sterol C-5 desaturase

Organism: Cyanidioschyzon merolae
Source: MapMan bin assignment (Mercator4 X4, Ensembl Plants 39)

Genes assigned to this bin (1):
- CMC055C

Identifier: 5.5.1.5
Parent bin: Lipid metabolism > phytosterols > campesterol synthesis
